MapMan bin: Protein translocation > mitochondrion > inner mitochondrion membrane TIM22 insertion system > component Tim9
Species: Oryza sativa ssp. japonica
Database: MapMan bin assignment (PLAZA 5.0)
Identifier: 23.2.4.3
Parent bin: Protein translocation > mitochondrion > inner mitochondrion membrane TIM22 insertion system

Genes assigned to this bin (2):
- LOC4352583 (mitochondrial import inner membrane translocase subunit Tim9-like)
- LOC9271541 (mitochondrial import inner membrane translocase subunit Tim9-like)
